Organism: Fragaria vesca
Source: MapMan bin assignment (PLAZA 5.0)

Genes assigned to this bin (1):
- FvH4_6g25350

MapMan bin: RNA processing > organelle machinery > RNA modification > C-to-U RNA editing > PPR-type RNA editing factor activities > RNA editing factor (POCO)
Identifier: 16.11.3.3.4.20
Parent bin: RNA processing > organelle machinery > RNA modification > C-to-U RNA editing > PPR-type RNA editing factor activities
